RNA biosynthesis > RNA polymerase III-dependent transcription > TATA-box-binding protein (TBP)
Oryza sativa Kitaake, MapMan bin assignment (PLAZA 5.0)

Identifier: 15.4.1
Parent bin: RNA biosynthesis > RNA polymerase III-dependent transcription

Genes assigned to this bin (3):
- OsKitaake10g107300
- OsKitaake12g189100
- OsKitaake03g277400
